Organism: Capnocytophaga felis. Proteins placed by automatic annotation (unreviewed entries).

Member: beta-ketoacyl-[acyl-carrier-protein] synthase III (EC 2.3.1.180). Genes: fabH3 (RCZ01_00400, A0A5M4B5A9), fabH2 (RCZ01_12860, A0A5M4B8P8)
  malonyl-[ACP] + acetyl-CoA + H(+) = 3-oxobutanoyl-[ACP] + CO2 + CoA [RHEA:12080]
Member: 3-oxoacyl-[acyl-carrier-protein] reductase (EC 1.1.1.100). Genes: RCZ01_09980 (A0A5M4B9B3)
  a (3R)-hydroxyacyl-[ACP] + NADP(+) = a 3-oxoacyl-[ACP] + NADPH + H(+) [RHEA:17397]
Member: beta-ketoacyl-[acyl-carrier-protein] synthase I (EC 2.3.1.41); beta-ketoacyl-[acyl-carrier-protein] synthase II (EC 2.3.1.179). Genes: fabF (RCZ01_18580, A0A5M4BBV4)
  a fatty acyl-[ACP] + malonyl-[ACP] + H(+) = a 3-oxoacyl-[ACP] + holo-[ACP] + CO2 [RHEA:22836]
  (9Z)-hexadecenoyl-[ACP] + malonyl-[ACP] + H(+) = 3-oxo-(11Z)-octadecenoyl-[ACP] + holo-[ACP] + CO2 [RHEA:55040]
Other members. Genes: accB (RCZ01_00390, A0A5M4B630), acpP (RCZ01_18590, A0A5M4BBE3)

Pathway: fatty acid biosynthesis (lipid metabolism) in Capnocytophaga felis.
